# Mismatch repair - Streptococcus milleri
KEGG pathway smie03430
Organism: Streptococcus milleri (Prokaryotes > Bacteria > Bacilli > Streptococcus)
Derived from the reference map by orthology, which does not show that the pathway is active here.
Class: Genetic Information Processing > Replication and repair

[Genes]
* hexA (NCTC11169_01814): DNA mismatch repair protein [K03555]
* mutS2 (NCTC11169_01671): DNA mismatch repair protein mutS [K07456]
* hexB (NCTC11169_01811): DNA mismatch repair protein [K03572]
* pcrA (NCTC11169_01047): ATP-dependent DNA helicase [K03657; EC 5.6.2.4]
* xseA (NCTC11169_01324): exodeoxyribonuclease VII large subunit [K03601; EC 3.1.11.6]
* xseB (NCTC11169_01323): exodeoxyribonuclease VII small subunit [K03602; EC 3.1.11.6]
* recJ (NCTC11169_01059): single-stranded-DNA-specific exonuclease RecJ [K07462; EC 3.1.-.-]
* ssb_1 (NCTC11169_00220): single-stranded DNA-binding protein [K03111]
* ssb_2 (NCTC11169_01619): single strand binding protein [K03111]
* dnaE (NCTC11169_01055): DNA polymerase III, alpha subunit [K02337; EC 2.7.7.7]
* polC (NCTC11169_01601): DNA polymerase III subunit alpha, Gram-positive type [K03763; EC 2.7.7.7]
* dnaN (NCTC11169_00002): DNA polymerase III subunit beta [K02338; EC 2.7.7.7]
* dnaX (NCTC11169_00994): DNA polymerase III subunits gamma and tau [K02343; EC 2.7.7.7]
* holA (NCTC11169_00509): DNA polymerase III subunit delta [K02340; EC 2.7.7.7]
* holB (NCTC11169_00451): DNA polymerase III subunit delta' [K02341; EC 2.7.7.7]
* ligA (NCTC11169_00829): NAD-dependent DNA ligase [K01972; EC 6.5.1.2]
